MapMan bin: Nucleotide metabolism > purines > phosphotransfers > guanylate kinase
Species: Capsicum annuum
Database: MapMan bin assignment (PLAZA 5.0)
Identifier: 6.1.4.2
Parent bin: Nucleotide metabolism > purines > phosphotransfers

Genes assigned to this bin (4):
- CAN.G543.1
- CAN.G652.5
- CAN.G641.14
- CAN.G23.18
